Cell wall organisation > cutin and suberin > export
Spirodela polyrhiza, MapMan bin assignment (PLAZA 5.0)

Identifier: 21.9.4
Parent bin: Cell wall organisation > cutin and suberin
Child terms with annotated genes: Cell wall organisation > cutin and suberin > export > suberin/cutin lipid exporter (DSO) (2); Cell wall organisation > cutin and suberin > export > cuticular lipid transfer accessory factor (LTPG) (1)

Cell wall organisation > cutin and suberin > export > suberin/cutin lipid exporter (DSO) (2):
- Spipo1G0040500
- Spipo5G0073600

Cell wall organisation > cutin and suberin > export > cuticular lipid transfer accessory factor (LTPG) (1):
Spipo9G0060100
